Hydrolases: glycosylases (EC 3.2) in the metabolic network rhea_MOUSE of Mus musculus (Mouse)

- ADP-ribosyl cyclase/cyclic ADP-ribose hydrolase: ADP-beta-D-ribose + nicotinamide <=> NAD(+) + H(+) + H2O [generic compartment 1]. Genes: Bst1 or Cd38 or Il18rap or Il18r1 or Il1rap or Il1r1 or Il1rl1 or Il1rl2 or Il1rapl1 or Il1rapl2 or Art2a or Art2b or Sarm1. EC 3.2.2.6, 3.2.2.5
- UDP-N-acetylglucosamine 2-epimerase (hydrolyzing): UDP + aldehydo-N-acetyl-D-mannosamine + H(+) <=> UDP-N-acetyl-alpha-D-glucosamine + H2O [generic compartment 1]. Genes: Gne. EC 3.2.1.183
- protein-glucosylgalactosylhydroxylysine glucosidase: (5R)-5-O-(beta-D-galactosyl)-5-hydroxy-L-lysyl-[collagen] + D-glucose <=> (5R)-5-O-[alpha-D-glucosyl-(1->2)-beta-D-galactosyl]-5-hydroxy-L-lysyl-[collagen] + H2O [generic compartment 1]. Genes: Pgghg. EC 3.2.1.107
- alpha-L-fucosidase: alpha-L-fucose + an alcohol <=> an alpha-L-fucoside + H2O [generic compartment 1]. Genes: Fuca2 or Fuca1. EC 3.2.1.51
- glucosylceramidase: D-glucose + an N-acylsphing-4-enine <=> a beta-D-glucosyl-(1<->1')-N-acylsphing-4-enine + H2O [generic compartment 1]. Genes: Gba1 or Gba2. EC 3.2.1.45
- galactosylceramidase: D-galactose + an N-acylsphing-4-enine <=> a beta-D-galactosyl-(1<->1')-N-acylsphing-4-enine + H2O [generic compartment 1]. Genes: Galc or Gba1 or Gba2. EC 3.2.1.46
- [protein ADP-ribosylarginine] hydrolase: L-arginyl-[protein] + ADP-beta-D-ribose <=> N(omega)-(ADP-D-ribosyl)-L-arginyl-[protein] + H2O [generic compartment 1]. Genes: Adprh. EC 3.2.2.19
- beta-glucuronidase: a beta-D-glucuronoside + H2O <=> D-glucuronate + an alcohol [generic compartment 1]. Genes: Gusb or Kl. EC 3.2.1.31
- alpha-galactosidase: D-galactose + a beta-D-Gal-(1->4)-beta-D-Glc-(1<->1)-Cer(d18:1(4E)) <=> a globoside Gb3Cer (d18:1(4E)) + H2O [generic compartment 1]. Genes: Gla. EC 3.2.1.22
- galactosylceramidase: D-galactose + sphing-4-enine <=> beta-D-galactosyl-(1<->1)-sphing-4-enine + H2O [generic compartment 1]. Genes: Galc. EC 3.2.1.46
- protein O-GlcNAcase: 3-O-(N-acetyl-beta-D-glucosaminyl)-L-seryl-[protein] + H2O <=> L-seryl-[protein] + N-acetyl-D-glucosamine [generic compartment 1]. Genes: Oga. EC 3.2.1.169
- protein O-GlcNAcase: L-threonyl-[protein] + N-acetyl-D-glucosamine <=> 3-O-(N-acetyl-beta-D-glucosaminyl)-L-threonyl-[protein] + H2O [generic compartment 1]. Genes: Oga. EC 3.2.1.169
- poly(ADP-ribose) glycohydrolase: ADP-beta-D-ribose + [(1''->2')-ADP-alpha-D-ribose](n-1) <=> [(1''->2')-ADP-alpha-D-ribose](n) + H2O [generic compartment 1]. Genes: Adprs or Parg. EC 3.2.1.143
- glycoprotein endo-alpha-1,2-mannosidase: alpha-D-glucosyl-(1->3)-D-mannopyranose + N(4)-{alpha-D-Man-(1->2)-alpha-D-Man-(1->3)-[alpha-D-Man-(1->2)-alpha-D-Man-(1->3)-[alpha-D-Man-(1->2)-alpha-D-Man-(1->6)]-alpha-D-Man-(1->6)]-beta-D-Man-(1->4)-beta-D-GlaNAc-(1->4)-beta-D-GlcNAc}-L-asparaginyl-[protein] (N-glucan mannose isomer 8A1,2,3B1,2) <=> N-{alpha-Glc-(1->3)-alpha-Man-(1->2)-alpha-Man-(1->2)-alpha-Man-(1->3)-[alpha-Man-(1->2)-alpha-Man-(1->3)-[alpha-Man-(1->2)-alpha-Man-(1->6)]-alpha-Man-(1->6)]-beta-Man-(1->4)-beta-GlcNAc-(1->4)-beta-GlcNAc}-L-asparaginyl-[protein] + H2O [generic compartment 1]. Genes: Manea. EC 3.2.1.130
- mannosyl-oligosaccharide glucosidase: N(4)-(alpha-D-Glc-(1->2)-alpha-D-Glc-(1->3)-alpha-D-Glc-(1->3)-alpha-D-Man-(1->2)-alpha-D-Man-(1->2)-alpha-D-Man-(1->3)-[alpha-D-Man-(1->2)-alpha-D-Man-(1->3)-[alpha-D-Man-(1->2)-alpha-D-Man-(1->6)]-alpha-D-Man-(1->6)]-beta-D-Man-(1->4)-beta-D-GlcNAc-(1->4)-beta-D-GlcNAc)-L-asparaginyl-[protein] + H2O <=> N(4)-(alpha-D-Glc-(1->3)-alpha-D-Glc-(1->3)-alpha-D-Man-(1->2)-alpha-D-Man-(1->2)-alpha-D-Man-(1->3)-[alpha-D-Man-(1->2)-alpha-D-Man-(1->3)-[alpha-D-Man-(1->2)-alpha-D-Man-(1->6)]-alpha-D-Man-(1->6)]-beta-D-Man-(1->4)-beta-D-GlcNAc-(1->4)-beta-D-GlcNAc)-L-asparaginyl-[protein] + beta-D-glucose [generic compartment 1]. Genes: Mogs. EC 3.2.1.106
- mannosyl-oligosaccharide alpha-1,3-glucosidase: N(4)-(alpha-D-Glc-(1->3)-alpha-D-Glc-(1->3)-alpha-D-Man-(1->2)-alpha-D-Man-(1->2)-alpha-D-Man-(1->3)-[alpha-D-Man-(1->2)-alpha-D-Man-(1->3)-[alpha-D-Man-(1->2)-alpha-D-Man-(1->6)]-alpha-D-Man-(1->6)]-beta-D-Man-(1->4)-beta-D-GlcNAc-(1->4)-beta-D-GlcNAc)-L-asparaginyl-[protein] + H2O <=> N(4)-(alpha-D-Glc-(1->3)-alpha-D-Man-(1->2)-alpha-D-Man-(1->2)-alpha-D-Man-(1->3)-[alpha-D-Man-(1->2)-alpha-D-Man-(1->3)-[alpha-D-Man-(1->2)-alpha-D-Man-(1->6)]-alpha-D-Man-(1->6)]-beta-D-Man-(1->4)-beta-D-GlcNAc-(1->4)-beta-D-GlcNAc)-L-asparaginyl-[protein] + beta-D-glucose [generic compartment 1]. Genes: Ganab. EC 3.2.1.207
- mannosyl-oligosaccharide alpha-1,3-glucosidase: N(4)-(alpha-D-Man-(1->2)-alpha-D-Man-(1->2)-alpha-D-Man-(1->3)-[alpha-D-Man-(1->2)-alpha-D-Man-(1->3)-[alpha-D-Man-(1->2)-alpha-D-Man-(1->6)]-alpha-D-Man-(1->6)]-beta-D-Man-(1->4)-beta-D-GlcNAc-(1->4)-beta-D-GlcNAc)-L-asparaginyl-[protein] (N-glucan mannose isomer 9A1,2,3B1,2,3) + beta-D-glucose <=> N(4)-(alpha-D-Glc-(1->3)-alpha-D-Man-(1->2)-alpha-D-Man-(1->2)-alpha-D-Man-(1->3)-[alpha-D-Man-(1->2)-alpha-D-Man-(1->3)-[alpha-D-Man-(1->2)-alpha-D-Man-(1->6)]-alpha-D-Man-(1->6)]-beta-D-Man-(1->4)-beta-D-GlcNAc-(1->4)-beta-D-GlcNAc)-L-asparaginyl-[protein] + H2O [generic compartment 1]. Genes: Ganab. EC 3.2.1.207
- mannosyl-oligosaccharide 1,2-alpha-mannosidase: N(4)-(alpha-D-Man-(1->2)-alpha-D-Man-(1->2)-alpha-D-Man-(1->3)-[alpha-D-Man-(1->2)-alpha-D-Man-(1->3)-[alpha-D-Man-(1->2)-alpha-D-Man-(1->6)]-alpha-D-Man-(1->6)]-beta-D-Man-(1->4)-beta-D-GlcNAc-(1->4)-beta-D-GlcNAc)-L-asparaginyl-[protein] (N-glucan mannose isomer 9A1,2,3B1,2,3) + 4 H2O <=> N(4)-(alpha-D-Man-(1->3)-[alpha-D-Man-(1->3)-[alpha-D-Man-(1->6)]-alpha-D-Man-(1->6)]-beta-D-Man-(1->4)-beta-D-GlcNAc-(1->4)-beta-D-GlcNAc)-L-asparaginyl-[protein] (N-glucan mannose isomer 5A1,2) + 4 beta-D-mannose [generic compartment 1]. Genes: Edem3 or Man1a or Man1a2 or Man1b1. EC 3.2.1.113
- mannosyl-oligosaccharide 1,2-alpha-mannosidase: N(4)-(alpha-D-Man-(1->2)-alpha-D-Man-(1->2)-alpha-D-Man-(1->3)-[alpha-D-Man-(1->3)-[alpha-D-Man-(1->2)-alpha-D-Man-(1->6)]-alpha-D-Man-(1->6)]-beta-D-Man-(1->4)-beta-D-GlcNAc-(1->4)-beta-D-GlcNAc)-L-asparaginyl-[protein] (N-glucan mannose isomer 8A1,2,3B1,3) + 3 H2O <=> N(4)-(alpha-D-Man-(1->3)-[alpha-D-Man-(1->3)-[alpha-D-Man-(1->6)]-alpha-D-Man-(1->6)]-beta-D-Man-(1->4)-beta-D-GlcNAc-(1->4)-beta-D-GlcNAc)-L-asparaginyl-[protein] (N-glucan mannose isomer 5A1,2) + 3 beta-D-mannose [generic compartment 1]. Genes: Edem3 or Man1a or Man1a2 or Man1b1. EC 3.2.1.113
- mannosyl-oligosaccharide 1,3-1,6-alpha-mannosidase: N(4)-{beta-D-GlcNAc-(1->2)-alpha-D-Man-(1->3)-[alpha-D-Man-(1->3)-[alpha-D-Man-(1->6)]-alpha-D-Man-(1->6)]-beta-D-Man-(1->4)-beta-D-GlcNAc-(1->4)-beta-D-GlcNAc}-L-asparaginyl-[protein] + 2 H2O <=> an N(4)-{beta-D-GlcNAc-(1->2)-alpha-D-Man-(1->3)-[alpha-D-Man-(1->6)]-beta-D-Man-(1->4)-beta-D-GlcNAc-(1->4)-beta-D-GlcNAc}-L-asparaginyl-[protein] + 2 alpha-D-mannopyranose [generic compartment 1]. Genes: Man2a1 or Man2a2. EC 3.2.1.114
- ADP-ribosyl cyclase/cyclic ADP-ribose hydrolase: ADP-D-ribose 2'-phosphate + H(+) + nicotinamide <=> NADP(+) + H2O [generic compartment 1]. Genes: Sarm1. EC 3.2.2.6
- exo-alpha-sialidase: N-acetylneuraminate + a ganglioside GA2 (d18:1(4E)) <=> a ganglioside GM2 (d18:1(4E)) + H2O [generic compartment 1]. Genes: Neu3 or Neu4. EC 3.2.1.18
- steryl-beta-glucosidase: cholesterol + D-glucose <=> cholesteryl 3-beta-D-glucoside + H2O [generic compartment 1]. Genes: Gba1 or Gba2. EC 3.2.1.104
- alpha,alpha-trehalase: alpha-D-glucose + beta-D-glucose <=> alpha,alpha-trehalose + H2O [generic compartment 1]. Genes: Treh. EC 3.2.1.28
- ADP-ribosyl cyclase/cyclic ADP-ribose hydrolase: NAD(+) <=> cyclic ADP-beta-D-ribose + H(+) + nicotinamide [generic compartment 1]. Genes: Bst1 or Cd38 or Sarm1. EC 3.2.2.6
- ADP-ribosyl cyclase/cyclic ADP-ribose hydrolase: ADP-beta-D-ribose <=> cyclic ADP-beta-D-ribose + 2 H(+) + H2O [generic compartment 1]. Genes: Bst1. EC 3.2.2.6
- mannosyl-glycoprotein endo-beta-N-acetylglucosaminidase: N(4)-(N-acetyl-beta-D-glucosaminyl)-L-asparaginyl-[protein] + an oligosaccharide-(1->3)-[oligosaccharide-(1->6)]-beta-D-Man-(1->4)-D-GlcNAc <=> an N(4)-(oligosaccharide-(1->3)-[oligosaccharide-(1->6)]-beta-D-Man-(1->4)-beta-D-GlcNAc-(1->4)-alpha-D-GlcNAc)-L-asparaginyl-[protein] + H2O [generic compartment 1]. Genes: Engase. EC 3.2.1.96
